# Amino acid metabolism > biosynthesis > aspartate family > aspartate-derived amino acids > aspartate-semialdehyde dehydrogenase

Organism: Cardamine hirsuta
Source: MapMan bin assignment (PLAZA 5.0)

Genes assigned to this bin (1):
- CARHR015340

Identifier: 4.1.2.2.2
Parent bin: Amino acid metabolism > biosynthesis > aspartate family > aspartate-derived amino acids
